RNA processing > pre-mRNA splicing > intron-lariat-RNA degrading
Ceratophyllum demersum, MapMan bin assignment (PLAZA 5.0)

Identifier: 16.2.8
Parent bin: RNA processing > pre-mRNA splicing
Child terms with annotated genes: RNA processing > pre-mRNA splicing > intron-lariat-RNA degrading > intron-lariat-RNA degrading enzyme (DBR1) (1)

RNA processing > pre-mRNA splicing > intron-lariat-RNA degrading > intron-lariat-RNA degrading enzyme (DBR1) (1):
- CDE06G0415
